Chorismate biosynthesis in Streptomyces alboflavus

Class: Metabolic intermediate biosynthesis. Proteins placed by automatic annotation (unreviewed entries).

Sub-pathway: chorismate from D-erythrose 4-phosphate and phosphoenolpyruvate
Step 1 of 7: 3-deoxy-7-phosphoheptulonate synthase (EC 2.5.1.54). Genes: SMD44_02321 (A0A1Z1W921), SMD44_03130 (A0A1Z1WB95)
  D-erythrose 4-phosphate + phosphoenolpyruvate + H2O = 7-phospho-2-dehydro-3-deoxy-D-arabino-heptonate + phosphate [RHEA:14717]
Step 2 of 7: 3-dehydroquinate synthase (EC 4.2.3.4). Genes: aroB (SMD44_01531, A0A1Z1W6V8)
  7-phospho-2-dehydro-3-deoxy-D-arabino-heptonate = 3-dehydroquinate + phosphate [RHEA:21968]
Step 3 of 7: 3-dehydroquinate dehydratase (EC 4.2.1.10). Genes: aroQ (SMD44_02118, A0A1Z1W8G0)
  3-dehydroquinate = 3-dehydroshikimate + H2O [RHEA:21096]
Step 5 of 7: shikimate kinase (EC 2.7.1.71). Genes: aroK (SMD44_01532, A0A1Z1W6R7)
  shikimate + ATP = 3-phosphoshikimate + ADP + H(+) [RHEA:13121]
Step 6 of 7: 3-phosphoshikimate 1-carboxyvinyltransferase (EC 2.5.1.19). Genes: aroA (SMD44_00657, A0A1Z1W4D5), aroA (SMD44_05788, A0A1Z1WIP4)
  3-phosphoshikimate + phosphoenolpyruvate = 5-O-(1-carboxyvinyl)-3-phosphoshikimate + phosphate [RHEA:21256]
Step 7 of 7: chorismate synthase (EC 4.2.3.5). Genes: aroC (SMD44_01533, A0A1Z1W6W9)
  5-O-(1-carboxyvinyl)-3-phosphoshikimate = chorismate + phosphate [RHEA:21020]
